Pathway: Glycolysis / Gluconeogenesis - Ipomoea triloba (trilobed morning glory)
KEGG pathway itr00010
Organism: Ipomoea triloba (trilobed morning glory) (Eukaryotes > Plants > Eudicots > Morning-glory family)
Genes are placed on KEGG's reference pathway by orthology. The organism may not use every step.
Class: Metabolism > Carbohydrate metabolism

Glycolysis is the process of converting glucose into pyruvate and generating small amounts of ATP (energy) and NADH (reducing power). It is a central pathway that produces important precursor metabolites: six-carbon compounds of glucose-6P and fructose-6P and three-carbon compounds of glycerone-P, glyceraldehyde-3P, glycerate-3P, phosphoenolpyruvate, and pyruvate. Acetyl-CoA, another important precursor metabolite, is produced by oxidative decarboxylation of pyruvate. When the enzyme genes of this pathway are examined in completely sequenced genomes, the reaction steps of three-carbon compounds from glycerone-P to pyruvate form a conserved core module, which is found in almost all organisms and which sometimes contains operon structures in bacterial genomes. Gluconeogenesis is a synthesis pathway of glucose from noncarbohydrate precursors. It is essentially a reversal of glycolysis with minor variations of alternative paths.

## Glycolysis (Embden-Meyerhof pathway), glucose => pyruvate (module M00001, complete in this genome)
Step 1: alpha-D-Glucose => alpha-D-Glucose 6-phosphate. ATP + alpha-D-Glucose <=> ADP + alpha-D-Glucose 6-phosphate (R01786, EC 2.7.1.1). Catalysed by hexokinase: 115999283, 116003538, 116008035, 116012838, 116013690, 116022971, 116024803, 116027234.
Step 2: alpha-D-Glucose 6-phosphate <=> D-Fructose 6-phosphate (R13199, EC 5.3.1.9). Catalysed by glucose-6-phosphate isomerase: 116027456, 116027733.
Step 3: D-Fructose 6-phosphate => D-Fructose 1,6-bisphosphate. ATP + D-Fructose 6-phosphate <=> ADP + D-Fructose 1,6-bisphosphate (R00756, EC 2.7.1.11). Catalysed by 6-phosphofructokinase 1: 115998165, 116006347, 116007072, 116007525, 116013693, 116013729, 116019016, 116019182, 116019973, 116021671.
Step 4: D-Fructose 1,6-bisphosphate <=> Glycerone phosphate + D-Glyceraldehyde 3-phosphate (R01068, EC 4.1.2.13). Catalysed by fructose-bisphosphate aldolase, class I: 116007400, 116011334, 116014433, 116015406, 116016943, 116029989, 116030136.
Step 5: Glycerone phosphate <=> D-Glyceraldehyde 3-phosphate. D-Glyceraldehyde 3-phosphate <=> Glycerone phosphate (R01015, EC 5.3.1.1). Catalysed by triosephosphate isomerase (TIM): 115998079, 116012071, 116024896, 116032215.
Step 6: D-Glyceraldehyde 3-phosphate <=> 3-Phospho-D-glyceroyl phosphate. D-Glyceraldehyde 3-phosphate + Orthophosphate + NAD+ <=> 3-Phospho-D-glyceroyl phosphate + NADH + H+ (R01061, EC 1.2.1.12). Catalysed by glyceraldehyde 3-phosphate dehydrogenase (phosphorylating): 116019123, 116022888, 116025152, 116025153, 116027325.
Step 7: 3-Phospho-D-glyceroyl phosphate <=> 3-Phospho-D-glycerate. ATP + 3-Phospho-D-glycerate <=> ADP + 3-Phospho-D-glyceroyl phosphate (R01512, EC 2.7.2.3). Catalysed by phosphoglycerate kinase: 116006499, 116019121, 116019127.
Step 8: 3-Phospho-D-glycerate <=> 2-Phospho-D-glycerate. 2-Phospho-D-glycerate <=> 3-Phospho-D-glycerate (R01518, EC 5.4.2.11, 5.4.2.12). Catalysed by 2,3-bisphosphoglycerate-dependent phosphoglycerate mutase: 116007989, 116012367, 116021983; 2,3-bisphosphoglycerate-independent phosphoglycerate mutase: 116016595, 116024948; 2,3-bisphosphoglycerate-dependent phosphoglycerate mutase: 116026831.
Step 9: 2-Phospho-D-glycerate <=> Phosphoenolpyruvate. 2-Phospho-D-glycerate <=> Phosphoenolpyruvate + H2O (R00658, EC 4.2.1.11). Catalysed by enolase 1/2/3: 116007144, 116022974, 116025370.
Step 10: Phosphoenolpyruvate => Pyruvate. ATP + Pyruvate <=> ADP + Phosphoenolpyruvate (R00200, EC 2.7.1.40). Catalysed by pyruvate kinase: 115996821, 115999608, 115999789, 116000089, 116001036, 116002871, 116004604, 116005307, 116006508, 116011689, 116014434, 116016752, 116016945, 116016967, 116017835, 116025557, 116028569, 116028970.

## Gluconeogenesis, oxaloacetate => fructose-6P (module M00003, complete in this genome)
Step 1: Oxaloacetate => Phosphoenolpyruvate. ATP + Oxaloacetate <=> ADP + Phosphoenolpyruvate + CO2 (R00341, EC 4.1.1.49). Catalysed by phosphoenolpyruvate carboxykinase (ATP): 115999893, 116022085.
Step 2: Phosphoenolpyruvate <=> 2-Phospho-D-glycerate. Reaction R00658 (116007144, 116022974, 116025370), as in step 9 of module M00001.
Step 3: 2-Phospho-D-glycerate <=> 3-Phospho-D-glycerate. Reaction R01518 (116007989, 116012367, 116021983, 116016595, 116024948, 116026831), as in step 8 of module M00001.
Step 4: 3-Phospho-D-glycerate <=> 3-Phospho-D-glyceroyl phosphate. Reaction R01512 (116006499, 116019121, 116019127), as in step 7 of module M00001.
Step 5: 3-Phospho-D-glyceroyl phosphate <=> D-Glyceraldehyde 3-phosphate. Reaction R01061 (116019123, 116022888, 116025152, 116025153, 116027325), as in step 6 of module M00001.
Step 6: D-Glyceraldehyde 3-phosphate <=> Glycerone phosphate. Reaction R01015 (115998079, 116012071, 116024896, 116032215), as in step 5 of module M00001.
Step 7: Glycerone phosphate + D-Glyceraldehyde 3-phosphate <=> D-Fructose 1,6-bisphosphate. Reaction R01068 (116007400, 116011334, 116014433, 116015406, 116016943, 116029989, 116030136), as in step 4 of module M00001.
Step 8: D-Fructose 1,6-bisphosphate => D-Fructose 6-phosphate. D-Fructose 1,6-bisphosphate + H2O <=> D-Fructose 6-phosphate + Orthophosphate (R00762, EC 3.1.3.11). Catalysed by fructose-1,6-bisphosphatase I: 116006445, 116030061, 116030716, 116031650.

## Pyruvate oxidation, pyruvate => acetyl-CoA (module M00307, complete in this genome)
Step 1: Pyruvate + Thiamin diphosphate => 2-(alpha-Hydroxyethyl)thiamine diphosphate. Pyruvate + Thiamin diphosphate <=> 2-(alpha-Hydroxyethyl)thiamine diphosphate + CO2 (R00014, EC 1.2.4.1, 4.1.1.1). Catalysed by pyruvate dehydrogenase E1 component subunit alpha: 115996985, 116004898, 116025781; pyruvate dehydrogenase E1 component subunit beta: 115996500, 116009968, 116031563, 116032624; pyruvate decarboxylase: 116006986, 116024507, 116028750, 116030487.
Step 2: 2-(alpha-Hydroxyethyl)thiamine diphosphate + Enzyme N6-(lipoyl)lysine <=> [Dihydrolipoyllysine-residue acetyltransferase] S-acetyldihydrolipoyllysine + Thiamin diphosphate (R03270, EC 1.2.4.1). Catalysed by pyruvate dehydrogenase E1 component subunit alpha: 115996985, 116004898, 116025781; pyruvate dehydrogenase E1 component subunit beta: 115996500, 116009968, 116031563, 116032624.
Step 3: [Dihydrolipoyllysine-residue acetyltransferase] S-acetyldihydrolipoyllysine <=> Acetyl-CoA + Enzyme N6-(dihydrolipoyl)lysine. Acetyl-CoA + Enzyme N6-(dihydrolipoyl)lysine <=> CoA + [Dihydrolipoyllysine-residue acetyltransferase] S-acetyldihydrolipoyllysine (R02569, EC 2.3.1.12). Catalysed by pyruvate dehydrogenase E2 component (dihydrolipoyllysine-residue acetyltransferase): 115997378, 116010478, 116019526, 116021173, 116025875.
- Alternative to steps 1-3: Pyruvate => Acetyl-CoA. Pyruvate + CoA + NAD+ <=> Acetyl-CoA + CO2 + NADH + H+ (R00209, EC 1.2.1.104). Catalysed by pyruvate dehydrogenase E1 component subunit alpha: 115996985, 116004898, 116025781; pyruvate dehydrogenase E1 component subunit beta: 115996500, 116009968, 116031563, 116032624; dihydrolipoyl dehydrogenase: 116001576, 116001578, 116002050, 116002052, 116002053, 116007436, 116028016, 116033581; pyruvate dehydrogenase E2 component (dihydrolipoyllysine-residue acetyltransferase): 115997378, 116010478, 116019526, 116021173, 116025875.
Step 4: Enzyme N6-(dihydrolipoyl)lysine <=> Enzyme N6-(lipoyl)lysine. Enzyme N6-(dihydrolipoyl)lysine + NAD+ <=> Enzyme N6-(lipoyl)lysine + NADH + H+ (R07618, EC 1.8.1.4). Catalysed by dihydrolipoyl dehydrogenase: 116001576, 116001578, 116002050, 116002052, 116002053, 116007436, 116028016, 116033581.

## Further reactions
- alpha-D-Glucose <=> beta-D-Glucose (R01602, EC 5.1.3.3). Catalysed by aldose 1-epimerase: 115998770, 116000364, 116001800, 116011017, 116015172, 116022347, 116022348, 116033043.
- beta-D-Glucose => beta-D-Glucose 6-phosphate. ATP + beta-D-Glucose <=> ADP + beta-D-Glucose 6-phosphate (R01600, EC 2.7.1.1). Catalysed by hexokinase: 115999283, 116003538, 116008035, 116012838, 116013690, 116022971, 116024803, 116027234.
- alpha-D-Glucose 6-phosphate <=> beta-D-Glucose 6-phosphate (R02739, EC 5.1.3.15, 5.3.1.9). Catalysed by glucose-6-phosphate 1-epimerase: 115997957, 116012766, 116012767, 116013174, 116013177, 116013632, 116030500; glucose-6-phosphate isomerase: 116027456, 116027733.
- alpha-D-Glucose 6-phosphate <=> beta-D-Fructose 6-phosphate (R02740, EC 5.3.1.9). Catalysed by glucose-6-phosphate isomerase: 116027456, 116027733.
- D-Fructose 6-phosphate <=> D-Fructose 1,6-bisphosphate. Diphosphate + D-Fructose 6-phosphate <=> Orthophosphate + D-Fructose 1,6-bisphosphate (R00764, EC 2.7.1.90). Catalysed by diphosphate-dependent phosphofructokinase: 116025277, 116027165, 116028452, 116031366.
- D-Glyceraldehyde 3-phosphate => 3-Phospho-D-glycerate. D-Glyceraldehyde 3-phosphate + NADP+ + H2O <=> 3-Phospho-D-glycerate + NADPH + H+ (R01058, EC 1.2.1.9). Catalysed by glyceraldehyde-3-phosphate dehydrogenase (NADP+): 116025335.
- 2,3-Bisphospho-D-glycerate => 2-Phospho-D-glycerate. 2,3-Bisphospho-D-glycerate + H2O <=> 2-Phospho-D-glycerate + Orthophosphate (R09532, EC 3.1.3.80). Catalysed by multiple inositol-polyphosphate phosphatase / 2,3-bisphosphoglycerate 3-phosphatase: 116019989.
- Pyruvate <=> Phosphoenolpyruvate. ATP + Pyruvate + Orthophosphate <=> AMP + Phosphoenolpyruvate + Diphosphate (R00206, EC 2.7.9.1). Catalysed by pyruvate, orthophosphate dikinase: 116016669.
- Acetate => Acetyl-CoA. ATP + Acetate + CoA <=> AMP + Diphosphate + Acetyl-CoA (R00235, EC 6.2.1.1). Catalysed by acetyl-CoA synthetase: 116004569; acetate/butyrate---CoA ligase: 116002418.
- 2-(alpha-Hydroxyethyl)thiamine diphosphate => Acetaldehyde. Acetaldehyde + Thiamin diphosphate <=> 2-(alpha-Hydroxyethyl)thiamine diphosphate (R00755, EC 4.1.1.1). Catalysed by pyruvate decarboxylase: 116006986, 116024507, 116028750, 116030487.
- Acetaldehyde <=> Acetate. Acetaldehyde + NAD+ + H2O <=> Acetate + NADH + H+ (R00710, EC 1.2.1.3). Catalysed by aldehyde dehydrogenase (NAD+): 115998339, 116000350, 116010362, 116011026, 116015126, 116022580, 116025391; aldehyde dehydrogenase family 7 member A1: 115996535, 116010431.
- (S)-Lactate <=> Pyruvate. (S)-Lactate + NAD+ <=> Pyruvate + NADH + H+ (R00703, EC 1.1.1.27). Catalysed by L-lactate dehydrogenase: 115997566, 116028094, 116028321.
- Ethanol <=> Acetaldehyde. Ethanol + NADP+ <=> Acetaldehyde + NADPH + H+ (R00746, EC 1.1.1.2). Catalysed by alcohol dehydrogenase (NADP+): 116006400, 116007538.
- Ethanol <=> Acetaldehyde. Ethanol + NAD+ <=> Acetaldehyde + NADH + H+ (R00754, EC 1.1.1.1). Catalysed by alcohol dehydrogenase: 115998035, 116008544, 116033576; S-(hydroxymethyl)glutathione dehydrogenase / alcohol dehydrogenase: 116004231, 116006505, 116006899, 116006900, 116007644, 116007645, 116007910, 116019087, 116020903, 116030175; alcohol dehydrogenase class-P: 115998035, 116008544, 116016488, 116024146, 116024168, 116024173, 116024176, 116033576.
- D-Glucose 1-phosphate <=> alpha-D-Glucose 6-phosphate (R00959, EC 5.4.2.2). Catalysed by phosphoglucomutase: 116020738, 116025278.

## Compounds on the reference map, across all species
Pyruvate; Acetyl-CoA; D-Glucose; Acetate; Oxaloacetate; Thiamin diphosphate; Phosphoenolpyruvate; Acetaldehyde; D-Fructose 6-phosphate; D-Glucose 1-phosphate; Glycerone phosphate; D-Glyceraldehyde 3-phosphate; (S)-Lactate; 3-Phospho-D-glycerate; beta-D-Glucose; 3-Phospho-D-glyceroyl phosphate; alpha-D-Glucose; D-Fructose 1,6-bisphosphate; Ethanol; 2-Phospho-D-glycerate; alpha-D-Glucose 6-phosphate; 2,3-Bisphospho-D-glycerate; beta-D-Glucose 6-phosphate; Salicin; 2-(alpha-Hydroxyethyl)thiamine diphosphate; Arbutin; Arbutin 6-phosphate; Salicin 6-phosphate; Enzyme N6-(lipoyl)lysine; Enzyme N6-(dihydrolipoyl)lysine; [Dihydrolipoyllysine-residue acetyltransferase] S-acetyldihydrolipoyllysine

## Modules complete in this genome
- Glycolysis, core module involving three-carbon compounds (M00002)
- Gluconeogenesis, oxaloacetate => fructose-6P (M00003)
- Glycolysis (Embden-Meyerhof pathway), glucose => pyruvate (M00001)
- Pyruvate oxidation, pyruvate => acetyl-CoA (M00307)

## Related pathways
- Citrate cycle (TCA cycle); Pentose phosphate pathway; Starch and sucrose metabolism; Pyruvate metabolism; Propanoate metabolism; Carbon fixation by Calvin cycle
